Purine and Pyrimidine Biosynthesis in Kordia jejudonensis SSK3 3
Subsystem of EMBL GEMs Kordia jejudonensis SSK3 3, a genome-scale metabolic model of Kordia jejudonensis SSK3 3. It holds 24 reactions and 22 genes.
The model file names no subsystems; reactions are grouped by the subsystem or pathway that their identifiers have in BiGG, VMH, KEGG or MetaCyc, so a group may be only a fragment of its pathway.

reaction | equation | compartment | EC | gene rule | PMID
Aspartate carbamoyltransferase | L-Aspartate + Carbamoyl phosphate -> N-Carbamoyl-L-aspartate + H+ + Phosphate | cytosol | 2.1.3.2 | WP_046757978.1 | -
Dihydroorotase | (S)-Dihydroorotate + H2O <-> N-Carbamoyl-L-aspartate + H+ | cytosol | 3.5.2.3 | WP_046755747.1 or WP_046756323.1 | -
CTP synthase (glutamine) | ATP + L-Glutamine + H2O + UTP -> ADP + CTP + L-Glutamate + 2 H+ + Phosphate | cytosol | 6.3.4.2 | WP_046757525.1 | -
Dihydoorotic acid dehydrogenase (quinone8) | (S)-Dihydroorotate + Ubiquinone-8 -> Orotate + Ubiquinol-8 | cytosol | - | WP_046755851.1 | -
Orotate phosphoribosyltransferase | Orotidine 5'-phosphate + Diphosphate <-> Orotate + 5-Phospho-alpha-D-ribose 1-diphosphate | cytosol | 2.4.2.10 | WP_046758789.1 | -
Glutamine phosphoribosyldiphosphate amidotransferase | L-Glutamine + H2O + 5-Phospho-alpha-D-ribose 1-diphosphate -> L-Glutamate + Diphosphate + 5-Phospho-beta-D-ribosylamine | cytosol | 2.4.2.14 | WP_046755020.1 | -
Phosphoribosylglycinamide synthase | ATP + Glycine + 5-Phospho-beta-D-ribosylamine <-> ADP + N1-(5-Phospho-D-ribosyl)glycinamide + H+ + Phosphate | cytosol | 6.3.4.13 | WP_046755353.1 | -
Phosphoribosylglycinamide formyltransferase | 10-Formyltetrahydrofolate + N1-(5-Phospho-D-ribosyl)glycinamide <-> N2-Formyl-N1-(5-phospho-D-ribosyl)glycinamide + H+ + 5,6,7,8-Tetrahydrofolate | cytosol | 2.1.2.2 | WP_046754978.1 or WP_082113194.1 | -
Phosphoribosylformylglycinamidine synthase | ATP + N2-Formyl-N1-(5-phospho-D-ribosyl)glycinamide + L-Glutamine + H2O -> ADP + 2-(Formamido)-N1-(5-phospho-D-ribosyl)acetamidine + L-Glutamate + H+ + Phosphate | cytosol | 6.3.5.3 | WP_046757913.1 | -
Phosphoribosylaminoimidazole synthase | ATP + 2-(Formamido)-N1-(5-phospho-D-ribosyl)acetamidine -> ADP + 5-amino-1-(5-phospho-D-ribosyl)imidazole + 2 H+ + Phosphate | cytosol | 6.3.3.1 | WP_046755353.1 or WP_046758561.1 | -
Phosphoribosylaminoimidazolecarboxamide formyltransferase | 10-Formyltetrahydrofolate + 5-Amino-1-(5-Phospho-D-ribosyl)imidazole-4-carboxamide <-> 5-Formamido-1-(5-phospho-D-ribosyl)imidazole-4-carboxamide + 5,6,7,8-Tetrahydrofolate | cytosol | 2.1.2.3 | WP_046756549.1 | -
IMP cyclohydrolase | H2O + IMP <-> 5-Formamido-1-(5-phospho-D-ribosyl)imidazole-4-carboxamide | cytosol | 3.5.4.10 | WP_046756549.1 | -
Dihydroorotic acid (menaquinone-8) | (S)-Dihydroorotate + Menaquinone 8 -> Menaquinol 8 + Orotate | cytosol | - | WP_046755851.1 | -
Dihydoorotic acid dehydrogenase  irreversible | (S)-Dihydroorotate + O2 -> Hydrogen peroxide + Orotate | cytosol | 1.3.99.11 | WP_046755851.1 | -
Orotidine-5'-phosphate decarboxylase | H+ + Orotidine 5'-phosphate -> CO2 + UMP | cytosol | 4.1.1.23 | WP_046756957.1 | -
Phosphoribosylaminoimidazolesuccinocarboxamide synthase | 5-amino-1-(5-phospho-D-ribosyl)imidazole-4-carboxylate + L-Aspartate + ATP -> (S)-2-[5-Amino-1-(5-phospho-D-ribosyl)imidazole-4-carboxamido]succinate + ADP + H+ + Phosphate | cytosol | 6.3.2.6 | WP_046755557.1 | -
Adenylosuccinate lyase | (S)-2-[5-Amino-1-(5-phospho-D-ribosyl)imidazole-4-carboxamido]succinate <-> 5-Amino-1-(5-Phospho-D-ribosyl)imidazole-4-carboxamide + Fumarate | cytosol | 4.3.2.2 | WP_046758765.1 | -
Adenylsuccinate lyase | N6-(1,2-Dicarboxyethyl)-AMP <-> AMP + Fumarate | cytosol | 4.3.2.2 | WP_046758765.1 | -
Adenylosuccinate synthase | L-Aspartate + GTP + IMP -> N6-(1,2-Dicarboxyethyl)-AMP + GDP + 2 H+ + Phosphate | cytosol | 6.3.4.4 | WP_046757398.1 | -
Guanylate kinase  GMPdATP | DATP + GMP <-> DADP + GDP | cytosol | 2.7.4.8 | WP_046754894.1 | -
GMP reductase | GMP + 2 H+ + NADPH -> IMP + NADP+ + Ammonium | cytosol | 1.7.1.7 | WP_046758721.1 | -
IMP dehydrogenase | H2O + IMP + NAD+ -> H+ + NADH + Xanthosine 5'-phosphate | cytosol | 1.1.1.205 | WP_046755852.1 or WP_046757876.1 | -
GMP synthase | ATP + Ammonium + Xanthosine 5'-phosphate -> AMP + GMP + 2 H+ + Diphosphate | cytosol | 6.3.5.2 | WP_046757473.1 | -
GMP synthase | ATP + L-Glutamine + H2O + Xanthosine 5'-phosphate -> AMP + L-Glutamate + GMP + 2 H+ + Diphosphate | cytosol | 6.3.5.2 | WP_046757473.1 | -

Genes: WP_046758765.1, WP_046757398.1, WP_046756549.1, WP_046757978.1, WP_046757525.1, WP_046755851.1, WP_046755747.1, WP_046756323.1, WP_046754978.1, WP_082113194.1, WP_046754894.1, WP_046755020.1, WP_046758721.1, WP_046757473.1, WP_046755852.1, WP_046757876.1, WP_046756957.1, WP_046758789.1, WP_046755353.1, WP_046758561.1, WP_046755557.1, WP_046757913.1